Organism: Rhodoplanes elegans. Proteins placed by automatic annotation (unreviewed entries).

Sub-pathway: (S)-tetrahydrodipicolinate from L-aspartate
Step 1 of 4: aspartate kinase (EC 2.7.2.4). Genes: CH338_10735 (A0A327KJZ1)
  L-aspartate + ATP = 4-phospho-L-aspartate + ADP [RHEA:23776]
Step 2 of 4: aspartate-semialdehyde dehydrogenase (EC 1.2.1.11). Genes: asd (CH338_21705, A0A327K864)
  L-aspartate 4-semialdehyde + phosphate + NADP(+) = 4-phospho-L-aspartate + NADPH + H(+) [RHEA:24284]
Step 3 of 4: 4-hydroxy-tetrahydrodipicolinate synthase (EC 4.3.3.7). Genes: dapA (CH338_18140, A0A327KEW5), CH338_01785 (A0A327KV52)
  L-aspartate 4-semialdehyde + pyruvate = (2S,4S)-4-hydroxy-2,3,4,5-tetrahydrodipicolinate + H2O + H(+) [RHEA:34171]
Step 4 of 4: 4-hydroxy-tetrahydrodipicolinate reductase (EC 1.17.1.8). Genes: dapB (CH338_29440, A0A327JQT6)
  (S)-2,3,4,5-tetrahydrodipicolinate + NAD(+) + H2O = (2S,4S)-4-hydroxy-2,3,4,5-tetrahydrodipicolinate + NADH + H(+) [RHEA:35323]
  (S)-2,3,4,5-tetrahydrodipicolinate + NADP(+) + H2O = (2S,4S)-4-hydroxy-2,3,4,5-tetrahydrodipicolinate + NADPH + H(+) [RHEA:35331]

Sub-pathway: LL-2,6-diaminopimelate from (S)-tetrahydrodipicolinate (succinylase route)
Step 1 of 3: 2,3,4,5-tetrahydropyridine-2,6-dicarboxylate N-succinyltransferase (EC 2.3.1.117). Genes: dapD (CH338_23090, A0A327K5F6)
  (S)-2,3,4,5-tetrahydrodipicolinate + succinyl-CoA + H2O = (S)-2-succinylamino-6-oxoheptanedioate + CoA [RHEA:17325]
Step 3 of 3: succinyl-diaminopimelate desuccinylase (EC 3.5.1.18). Genes: dapE (CH338_23075, A0A327K482)
  N-succinyl-(2S,6S)-2,6-diaminopimelate + H2O = (2S,6S)-2,6-diaminopimelate + succinate [RHEA:22608]

Sub-pathway: DL-2,6-diaminopimelate from LL-2,6-diaminopimelate
Step 1 of 1: diaminopimelate epimerase (EC 5.1.1.7). Genes: dapF (CH338_17725, A0A327KDV0)
  (2S,6S)-2,6-diaminopimelate = meso-2,6-diaminopimelate [RHEA:15393]

Sub-pathway: L-lysine from DL-2,6-diaminopimelate
Step 1 of 1: diaminopimelate decarboxylase (EC 4.1.1.20). Genes: lysA (CH338_15285, A0A327KHQ8)
  meso-2,6-diaminopimelate + H(+) = L-lysine + CO2 [RHEA:15101]

Pathway: L-lysine biosynthesis via DAP pathway (amino-acid biosynthesis) in Rhodoplanes elegans.
